Organism: Olea europaea
Source: MapMan bin assignment (PLAZA 5.0)

Genes assigned to this bin (4):
Oeu055624.1, Oeu008580.1, Oeu004823.4, Oeu036639.1

MapMan bin: Secondary metabolism > terpenoids > cycloartenol biosynthesis > squalene synthase
Identifier: 9.1.5.1
Parent bin: Secondary metabolism > terpenoids > cycloartenol biosynthesis
